One subsystem of EMBL GEMs Sinorhizobium medicae WSM419, a genome-scale metabolic model of Sinorhizobium medicae WSM419: 8 reactions and 6 genes.
The model file names no subsystems; reactions are grouped by the subsystem or pathway that their identifiers have in BiGG, VMH, KEGG or MetaCyc, so a group may be only a fragment of its pathway.

1. Acyl Carrier Protein Synthase, EC 3.6.1.-
   CoA + H2O → 2 H+ + Pantetheine 4'-phosphate + Adenosine 3',5'-bisphosphate  (cytosol)
   Genes: YP_001327940.1

2. Hydroxymethylpyrimidine kinase (CTP)
   4-Amino-5-hydroxymethyl-2-methylpyrimidine + CTP → 4-Amino-2-methyl-5-phosphomethylpyrimidine + CDP + H+  (cytosol)
   Genes: YP_001313676.1

3. Hydroxymethylpyrimidine kinase (UTP)
   4-Amino-5-hydroxymethyl-2-methylpyrimidine + UTP → 4-Amino-2-methyl-5-phosphomethylpyrimidine + H+ + UDP  (cytosol)
   Genes: YP_001313676.1

4. Hydroxymethylpyrimidine kinase (GTP)
   4-Amino-5-hydroxymethyl-2-methylpyrimidine + GTP → 4-Amino-2-methyl-5-phosphomethylpyrimidine + GDP + H+  (cytosol)
   Genes: YP_001313676.1

5. 5,10-methylenetetrahydrofolate reductase (FADH2), EC 1.7.99.5
   FADH2 + H+ + 5,10-Methylenetetrahydrofolate → 5-Methyltetrahydrofolate + FAD  (cytosol)
   Genes: YP_001327453.1

6. Phosphopantothenate-cysteine ligase, EC 6.3.2.5
   D-4'-Phosphopantothenate + CTP + L-Cysteine → N-((R)-4-Phosphopantothenoyl)-L-cysteine + CDP + H+ + Phosphate  (cytosol)
   Genes: YP_001329216.1

7. Oxygen Independent coproporphyrinogen-III oxidase
   2 S-Adenosyl-L-methionine + Coproporphyrinogen III + 2 NADPH + 2 Ferredoxin (oxidized form 4:2) → 2 CO2 + 2 5'-Deoxyadenosine + 2 H+ + 2 L-Methionine + 2 NADP+ + Protoporphyrinogen IX + 2 Ferredoxin (reduced form 4:2)  (cytosol)
   Genes: YP_001325702.1

8. 2C-methyl-D-erythritol 2,4 cyclodiphosphate dehydratase
   2-C-methyl-D-erythritol 2,4-cyclodiphosphate + H+ + Ferredoxin (reduced form 4:2) → 1-hydroxy-2-methyl-2-(E)-butenyl 4-diphosphate + H2O + Ferredoxin (oxidized form 4:2)  (cytosol)
   Genes: YP_001328794.1

Subsystem: Vitamins and Cofactor Biosynthesis